One subsystem of 16bestgem Heterosigma akashiwo, a genome-scale metabolic model of Heterosigma akashiwo: 5 reactions and 10 genes.

1. ceramide II desaturase
   a (C18)-phytoceramide + dioxygen + 2 a ferrocytochrome b5 + 2 H+ => 2 H2O + an (8E)-4-hydroxysphing-8-enine ceramide + 2 a ferricytochrome b5  (cytosol)
   Genes: (H_akashiwo_Contig36_31_1) or (H_akashiwo_Contig53_52_1)

2. Palmitoyl-CoA:L-serine C-palmitoyltransferase (decarboxylating)
   palmitoyl-CoA + L-serine + H+ => 3-dehydrosphinganine + CO2 + CoA  (cytosol)
   Genes: (H_akashiwo_Contig254_2_1) or (H_akashiwo_Contig328_1_1 and H_akashiwo_Contig360_2_1)

3. Sphinganine:NADP+ 3-oxidoreductase
   3-dehydrosphinganine + NADPH + H+ => sphinganine + NADP+  (cytosol)
   Genes: (H_akashiwo_Contig34_2_1) or (H_akashiwo_Contig1093_5_1)

4. RXN-7792
   an acyl-CoA + sphinganine => a dihydroceramide + CoA + H+  (cytosol)
   Genes: H_akashiwo_Contig2720_5_1 and H_akashiwo_Contig496_3_1

5. ATP:sphinganine 1-phosphotransferase
   sphinganine + ATP => H+ + sphinganine 1-phosphate + ADP  (cytosol)
   Genes: H_akashiwo_Contig6_26_1

Genes: H_akashiwo_Contig34_2_1, H_akashiwo_Contig1093_5_1, H_akashiwo_Contig2720_5_1, H_akashiwo_Contig496_3_1, H_akashiwo_Contig36_31_1, H_akashiwo_Contig53_52_1, H_akashiwo_Contig254_2_1, H_akashiwo_Contig328_1_1, H_akashiwo_Contig360_2_1, H_akashiwo_Contig6_26_1

Subsystem: sphingolipid biosynthesis (plants)